Organism: Compostibacillus humi. Proteins placed by automatic annotation (unreviewed entries).

Sub-pathway: CTP from cytidine
Step 1 of 3: uridine/cytidine kinase (EC 2.7.1.48). Genes: udk (GCM10010978_01330, A0A8J2ZPT1)
  uridine + ATP = UMP + ADP + H(+) [RHEA:16825]
  cytidine + ATP = CMP + ADP + H(+) [RHEA:24674]

Pathway: CTP biosynthesis via salvage pathway (pyrimidine metabolism) in Compostibacillus humi.
